Organism: Edaphobacter modestus. Proteins placed by automatic annotation (unreviewed entries).

Sub-pathway: UDP from UMP (UMPK route)
Step 1 of 1: UMP kinase (EC 2.7.4.22). Genes: pyrH (BDD14_2335, A0A4Q7YV40)
  UMP + ATP = UDP + ADP [RHEA:24400]

Sub-pathway: CTP from UDP
Step 2 of 2: CTP synthase (glutamine hydrolyzing) (EC 6.3.4.2). Genes: pyrG (BDD14_2911, A0A4Q7YWG2)
  UTP + L-glutamine + ATP + H2O = CTP + L-glutamate + ADP + phosphate + 2 H(+) [RHEA:26426]
  L-glutamine + H2O = L-glutamate + NH4(+) [RHEA:15889]
  UTP + NH4(+) + ATP = CTP + ADP + phosphate + 2 H(+) [RHEA:16597]

Pathway: CTP biosynthesis via de novo pathway (pyrimidine metabolism) in Edaphobacter modestus.
